CTP biosynthesis via de novo pathway in Duganella sacchari

Class: Pyrimidine metabolism. Proteins placed by automatic annotation (unreviewed entries).

Sub-pathway: UDP from UMP (UMPK route)
Step 1 of 1: UMP kinase (EC 2.7.4.22). Genes: pyrH (SAMN05192549_104459, A0A1M7P7H0)
  UMP + ATP = UDP + ADP [RHEA:24400]

Sub-pathway: CTP from UDP
Step 2 of 2: CTP synthase (glutamine hydrolyzing) (EC 6.3.4.2). Genes: pyrG (SAMN05192549_101619, A0A1M7IWN5)
  UTP + L-glutamine + ATP + H2O = CTP + L-glutamate + ADP + phosphate + 2 H(+) [RHEA:26426]
  L-glutamine + H2O = L-glutamate + NH4(+) [RHEA:15889]
  UTP + NH4(+) + ATP = CTP + ADP + phosphate + 2 H(+) [RHEA:16597]
